Organism: Gemmobacter lutimaris. Proteins placed by automatic annotation (unreviewed entries).

Sub-pathway: L-serine from 3-phospho-D-glycerate
Step 1 of 3: phosphoglycerate dehydrogenase (EC 1.1.1.95). Genes: D2N39_07160 (A0A398BVB8)
  (2R)-3-phosphoglycerate + NAD(+) = 3-phosphooxypyruvate + NADH + H(+) [RHEA:12641]
Step 2 of 3: phosphoserine transaminase (EC 2.6.1.52). Genes: D2N39_07165 (A0A398BNX0)
  O-phospho-L-serine + 2-oxoglutarate = 3-phosphooxypyruvate + L-glutamate [RHEA:14329]
Step 3 of 3: phosphoserine phosphatase (EC 3.1.3.3). Genes: serB (D2N39_15900, A0A398BJD9)
  O-phospho-L-serine + H2O = L-serine + phosphate [RHEA:21208]
  O-phospho-D-serine + H2O = D-serine + phosphate [RHEA:24873]

Pathway: L-serine biosynthesis (amino-acid biosynthesis) in Gemmobacter lutimaris.
